Organism: Burkholderia seminalis. Proteins placed by automatic annotation (unreviewed entries).

Sub-pathway: menaquinol from 1,4-dihydroxy-2-naphthoate
Step 2 of 2: demethylmenaquinone methyltransferase (EC 2.1.1.163); 2-methoxy-6-polyprenyl-1,4-benzoquinol methylase (EC 2.1.1.201). Genes: ubiE (DT99_014360, A0A8A8D0U7)
  a 2-demethylmenaquinol + S-adenosyl-L-methionine = a menaquinol + S-adenosyl-L-homocysteine + H(+) [RHEA:42640]
  a 2-methoxy-6-(all-trans-polyprenyl)benzene-1,4-diol + S-adenosyl-L-methionine = a 5-methoxy-2-methyl-3-(all-trans-polyprenyl)benzene-1,4-diol + S-adenosyl-L-homocysteine + H(+) [RHEA:28286]

Pathway: menaquinone biosynthesis (quinol/quinone metabolism) in Burkholderia seminalis.
